EMBL GEMs Salimicrobium jeotgali MJ3: Pentose phosphate pathway
Organism: Salimicrobium jeotgali MJ3
8 reactions and 7 genes.
The model file names no subsystems; reactions are grouped by the subsystem or pathway that their identifiers have in BiGG, VMH, KEGG or MetaCyc, so a group may be only a fragment of its pathway.

1. Glucose 6-phosphate dehydrogenase, EC 1.1.1.49
   D-Glucose 6-phosphate + NADP+ <=> 6-phospho-D-glucono-1,5-lactone + H+ + NADPH  (cytosol)
   Genes: WP_008589885.1

2. Glucose 6 phosphate isomerase, EC 5.3.1.9
   D-Glucose 6-phosphate <=> Beta D glucose 6 phosphate  (cytosol)
   Genes: WP_008587355.1

3. Phosphogluconate dehydrogenase, EC 1.1.1.44
   6-Phospho-D-gluconate + NADP+ => CO2 + NADPH + D-Ribulose 5-phosphate  (cytosol)
   Genes: WP_008589507.1

4. Ribulose 5-phosphate 3-epimerase, EC 5.1.3.1
   D-Ribulose 5-phosphate <=> D-Xylulose 5-phosphate  (cytosol)
   Genes: WP_008589819.1

5. Transketolase, EC 2.2.1.1
   Alpha-D-Ribose 5-phosphate + D-Xylulose 5-phosphate <=> Glyceraldehyde 3-phosphate + Sedoheptulose 7-phosphate  (cytosol)
   Genes: WP_008587738.1

6. Transaldolase, EC 2.2.1.2
   Glyceraldehyde 3-phosphate + Sedoheptulose 7-phosphate <=> D-Erythrose 4-phosphate + D-Fructose 6-phosphate  (cytosol)
   Genes: WP_008590497.1

7. Transketolase, EC 2.2.1.1
   D-Erythrose 4-phosphate + D-Xylulose 5-phosphate <=> D-Fructose 6-phosphate + Glyceraldehyde 3-phosphate  (cytosol)
   Genes: WP_008587738.1

8. Ribose-5-phosphate isomerase, EC 5.3.1.6
   Alpha-D-Ribose 5-phosphate <=> D-Ribulose 5-phosphate  (cytosol)
   Genes: WP_008589348.1